Organism: Novosphingobium fuchskuhlense. Proteins placed by automatic annotation (unreviewed entries).

Member: glucose-6-phosphate isomerase (EC 5.3.1.9). Genes: pgi (AQZ52_11935, A0A117UUZ1)
  alpha-D-glucose 6-phosphate = beta-D-fructose 6-phosphate [RHEA:11816]
Member: triose-phosphate isomerase (EC 5.3.1.1). Genes: tpiA (AQZ52_10710, A0A117UVA4)
  D-glyceraldehyde 3-phosphate = dihydroxyacetone phosphate [RHEA:18585]
Member: phosphoenolpyruvate carboxykinase (ATP) (EC 4.1.1.49). Genes: pckA (AQZ52_06270, A0A124JW01)
  oxaloacetate + ATP = phosphoenolpyruvate + ADP + CO2 [RHEA:18617]

Pathway: gluconeogenesis (carbohydrate biosynthesis) in Novosphingobium fuchskuhlense.
